A KEGG organism pathway
Organism: Treponema peruense (Prokaryotes > Bacteria > Spirochaetota > Treponema)
The steps and any description are KEGG's general ones. This genome's genes are matched to them by orthology.

## Genes
- htpG (IWA51_03110): molecular chaperone HtpG [K04079]
- IWA51_00250: tRNA-Ile [K14230]
- IWA51_10590: tRNA-Met [K14230]
- dnaK (IWA51_03875): molecular chaperone DnaK [K04043]
- groL (IWA51_11355): chaperonin GroEL [K04077; EC 5.6.1.7]

The pathway described above: Integrated stress response (ISR) signaling pathway - Treponema peruense
KEGG pathway tper04156
Class: Cellular Processes > Cell growth and death
